Glutamate degradation

Organism: Nymphaea colorata
Source: Plant Reactome R-NCO-1119458; GO: GABA shunt (GO:0006540)

Inferred computationally, by protein orthology, from the curated rice pathway; names of forms and residue numbers follow that pathway's proteins.

Parent pathway: Amino acid catabolism

Steps in order:

1. Formation of GABA
Reaction: L-Glu => CO2 + GABA
Takes place in: cytosol
Catalyst: Homologues of Glutamate decarboxylase, glutamate decarboxylase activity (EC 4.1.1.15)
Where:
  L-Glu = L-glutamate(1-)
  GABA = gamma-aminobutyric acid zwitterion
  Homologues of Glutamate decarboxylase = any of NC8G0214650, NC10G0247930
Next: step 2

2. Formation of succinic semialdehyde
Reaction: GABA + PYR => L-Ala + SUCCSA
Takes place in: mitochondrial matrix
Catalyst: NC11G0120700 [mitochondrion], 4-aminobutyrate:pyruvate transaminase activity (EC 2.6.1.96)
Where:
  PYR = pyruvate
  L-Ala = L-alanine zwitterion
  SUCCSA = 4-oxobutanoate
Next: step 3

3. Formation of succinate
Reaction: H2O + NAD+ [mitochondrial matrix] + SUCCSA [mitochondrial matrix] => SUCCA [mitochondrial matrix] + NADH [mitochondrial matrix]
Catalyst: NC1G0133510 [mitochondrion], succinate-semialdehyde dehydrogenase (NAD+) activity (EC 1.2.1.24)
Where:
  SUCCA = succinate(2-)

Participating genes (4): NC10G0247930, NC11G0120700, NC1G0133510, NC8G0214650